XMP biosynthesis via de novo pathway in Bordetella pertussis 18323

Class: Purine metabolism. Proteins placed by automatic annotation (unreviewed entries).

Sub-pathway: XMP from IMP
Step 1 of 1: IMP dehydrogenase (EC 1.1.1.205). Genes: guaB (BN118_2439, A0A0T7CQF1)
  IMP + NAD(+) + H2O = XMP + NADH + H(+) [RHEA:11708]
